Organism: Lonchura striata. Proteins placed by automatic annotation (unreviewed entries).

Sub-pathway: AMP from adenine
Step 1 of 1: adenine phosphoribosyltransferase (EC 2.4.2.7). Genes: APRT (RLOC_00007491, A0A218USF8)
  AMP + diphosphate = 5-phospho-alpha-D-ribose 1-diphosphate + adenine [RHEA:16609]

Sub-pathway: AMP from adenosine
Step 1 of 1: adenosine kinase (EC 2.7.1.20). Genes: ADK (RLOC_00012326, A0A218UVW4)
  adenosine + ATP = AMP + ADP + H(+) [RHEA:20824]

Pathway: AMP biosynthesis via salvage pathway (purine metabolism) in Lonchura striata.
